GDP-alpha-D-mannose biosynthesis in Malurus cyaneus samueli

Class: Nucleotide-sugar biosynthesis. Proteins placed by automatic annotation (unreviewed entries).

Sub-pathway: alpha-D-mannose 1-phosphate from D-fructose 6-phosphate
Step 1 of 2: mannose-6-phosphate isomerase (EC 5.3.1.8). Genes: ENSMCSG00000008797.1 (A0A8C5X5J5)
  D-mannose 6-phosphate = D-fructose 6-phosphate [RHEA:12356]
Step 2 of 2: phosphomannomutase (EC 5.4.2.8). Genes: ENSMCSG00000006551.1 (A0A8C5TT57), ENSMCSG00000008659.1 (A0A8C5TUW3)
  alpha-D-mannose 1-phosphate = D-mannose 6-phosphate [RHEA:11140]

Not placed at a step:
Other members. Genes: ENSMCSG00000014708.1 (A0A8C5UFH4)
